Folate biosynthesis - Micromonospora cynarisoli HUAS LYJ1
KEGG pathway mcyn00790
Organism: Micromonospora cynarisoli HUAS LYJ1
The steps and any description are KEGG's general ones. This genome's genes are matched to them by orthology.
Only part of this genome's gene assignments is listed here.
Class: Metabolism > Metabolism of cofactors and vitamins

[Reactions]
* 7,8-Dihydroneopterin => 6-(Hydroxymethyl)-7,8-dihydropterin. 7,8-Dihydroneopterin <=> Glycolaldehyde + 6-(Hydroxymethyl)-7,8-dihydropterin (R03504, EC 4.1.2.25). Catalysed by 7,8-dihydroneopterin aldolase/epimerase/oxygenase: folB (Q2K16_17905).
* 6-(Hydroxymethyl)-7,8-dihydropterin => 6-Hydroxymethyl-7,8-dihydropterin diphosphate. ATP + 6-(Hydroxymethyl)-7,8-dihydropterin <=> AMP + 6-Hydroxymethyl-7,8-dihydropterin diphosphate (R03503, EC 2.7.6.3). Catalysed by 2-amino-4-hydroxy-6-hydroxymethyldihydropteridine diphosphokinase: folK (Q2K16_17900).
* 6-(Hydroxymethyl)-7,8-dihydropterin => Dihydropteroate. 6-(Hydroxymethyl)-7,8-dihydropterin + 4-Aminobenzoate <=> Dihydropteroate + H2O (R03066, EC 2.5.1.15). Catalysed by dihydropteroate synthase: folP (Q2K16_17910).
* 6-Hydroxymethyl-7,8-dihydropterin diphosphate => Dihydropteroate. 6-Hydroxymethyl-7,8-dihydropterin diphosphate + 4-Aminobenzoate <=> Diphosphate + Dihydropteroate (R03067, EC 2.5.1.15). Catalysed by dihydropteroate synthase: folP.
* 7-Carboxy-7-carbaguanine => 7-Cyano-7-carbaguanine. 2 ATP + Ammonia + 7-Carboxy-7-carbaguanine <=> 2 AMP + 2 Diphosphate + 7-Cyano-7-carbaguanine (R09978, EC 6.3.4.20). Catalysed by 7-cyano-7-deazaguanine synthase: queC (Q2K16_00820).
* GTP => (8S)-3',8-Cyclo-7,8-dihydroguanosine 5'-triphosphate. GTP + S-Adenosyl-L-methionine + Reduced acceptor <=> (8S)-3',8-Cyclo-7,8-dihydroguanosine 5'-triphosphate + 5'-Deoxyadenosine + L-Methionine + Acceptor (R09394, EC 4.1.99.22). Catalysed by GTP 3',8-cyclase: moaA (Q2K16_20705).
* 7,8-Dihydroneopterin => 7,8-Dihydroxanthopterin. 7,8-Dihydroneopterin + Oxygen <=> 7,8-Dihydroxanthopterin + Formate + Glycolaldehyde (R11037, EC 1.13.11.81). Catalysed by 7,8-dihydroneopterin aldolase/epimerase/oxygenase: folB.
* 7,8-Dihydroneopterin <=> 7,8-Dihydromonapterin (R11073, EC 5.1.99.8). Catalysed by 7,8-dihydroneopterin aldolase/epimerase/oxygenase: folB.
* Chorismate => 4-Amino-4-deoxychorismate. Chorismate + L-Glutamine <=> 4-Amino-4-deoxychorismate + L-Glutamate (R01716, EC 2.6.1.85). Catalysed by para-aminobenzoate synthetase component II: Q2K16_20075.
